Protein modification > phosphorylation > CAMK protein kinase superfamily > protein kinase (GRIK)
Capsicum annuum, MapMan bin assignment (PLAZA 5.0)

Identifier: 18.4.5.9
Parent bin: Protein modification > phosphorylation > CAMK protein kinase superfamily

Genes assigned to this bin (1):
- CAN.G631.17
